# Phosphonate and phosphinate metabolism - Vibrio syngnathi
KEGG pathway vsy00440
Organism: Vibrio syngnathi (Prokaryotes > Bacteria > other Gammaproteobacteria > Vibrio)
Derived from the reference map by orthology, which does not show that the pathway is active here.
Class: Metabolism > Metabolism of other amino acids

Natural products containing carbon-phosphorous bonds, so-called C-P compounds, are derivatives of phosphonate and phosphinate with substitution of alkyl group for hydrogen of phosphorus-hydrogen bonds. C-P compounds have been found in many organisms, but only protists and bacteria, mostly Actinobacteria, have biosynthetic capacity. A common reaction in the biosynthetic pathway is C-P bond forming reaction from phosphoenolpyruvate (PEP) to phosphonopyruvate (PnPy) catalyzed by PEP phosphomutase. 2-Aminoethylphosphonate (AEP) is the most abundant C-P compound in the natural world. AEP derivatives include phosphonoprotein, phosphonoglycan, and phosphonolipid. Other known C-P compounds are bioactive substances used in medicine (antibiotics) and agriculture (herbicide) such as fosfomycin, FR-33289, rhizocticin, and bialaphos.

Reactions:
* Phosphonoacetaldehyde => Acetaldehyde. Phosphonoacetaldehyde + H2O <=> Acetaldehyde + Orthophosphate (R00747, EC 3.11.1.1). Catalysed by phosphonoacetaldehyde hydrolase: phnX (K08M4_33650).
* 2-Aminoethylphosphonate => Phosphonoacetaldehyde. 2-Aminoethylphosphonate + Pyruvate <=> Phosphonoacetaldehyde + L-Alanine (R04152, EC 2.6.1.37). Catalysed by 2-aminoethylphosphonate-pyruvate transaminase: phnW (K08M4_33670).
* (1R)-(2-Amino-1-hydroxyethyl)phosphonate => Phosphonoacetaldehyde. (1R)-(2-Amino-1-hydroxyethyl)phosphonate <=> Phosphonoacetaldehyde + Ammonia (R13195, EC 4.3.1.33). Catalysed by (R)-1-hydroxy-2-aminoethylphosphonate ammonia-lyase: dgdA (K08M4_33660).
